Organism: Thermoanaerobacter wiegelii Rt8.B1. Proteins placed by automatic annotation (unreviewed entries).

Member: acyl phosphate:glycerol-3-phosphate acyltransferase (EC 2.3.1.275). Genes: plsY (Thewi_1576, G2MT87)
  an acyl phosphate + sn-glycerol 3-phosphate = a 1-acyl-sn-glycero-3-phosphate + phosphate [RHEA:34075]
Member: phosphate acyltransferase (EC 2.3.1.274). Genes: plsX (Thewi_1431, G2MXI3)
  a fatty acyl-[ACP] + phosphate = an acyl phosphate + holo-[ACP] [RHEA:42292]

Pathway: phospholipid metabolism (lipid metabolism) in Thermoanaerobacter wiegelii Rt8.B1.
